Organism: Vagococcus entomophilus. Proteins placed by automatic annotation (unreviewed entries).

Sub-pathway: XMP from IMP
Step 1 of 1: IMP dehydrogenase (EC 1.1.1.205). Genes: guaB (CBF30_06080, A0A430AG49)
  IMP + NAD(+) + H2O = XMP + NADH + H(+) [RHEA:11708]

Pathway: XMP biosynthesis via de novo pathway (purine metabolism) in Vagococcus entomophilus.
